# Glycerophospholipid metabolism - Cordyceps militaris
KEGG pathway cmt00564
Organism: Cordyceps militaris (Eukaryotes > Fungi > Ascomycetes > Sordariomycetes)
Projected from a reference pathway through KEGG orthologs, so not all of it need apply to this organism.
Class: Metabolism > Lipid metabolism

Phosphatidylcholine (PC) biosynthesis, PE => PC (module M00091, complete in this genome)
Step 1: Phosphatidylethanolamine => Phosphatidyl-N-methylethanolamine. S-Adenosyl-L-methionine + Phosphatidylethanolamine <=> S-Adenosyl-L-homocysteine + Phosphatidyl-N-methylethanolamine (R02056, EC 2.1.1.17). Catalysed by phosphatidylethanolamine/phosphatidyl-N-methylethanolamine N-methyltransferase: CCM_04620; phosphatidylethanolamine N-methyltransferase: CCM_04704.
Step 2: Phosphatidyl-N-methylethanolamine => Phosphatidyl-N-dimethylethanolamine. S-Adenosyl-L-methionine + Phosphatidyl-N-methylethanolamine <=> S-Adenosyl-L-homocysteine + Phosphatidyl-N-dimethylethanolamine (R03424, EC 2.1.1.71). Catalysed by phosphatidylethanolamine/phosphatidyl-N-methylethanolamine N-methyltransferase: CCM_04620.
Step 3: Phosphatidyl-N-dimethylethanolamine => Phosphatidylcholine. S-Adenosyl-L-methionine + Phosphatidyl-N-dimethylethanolamine <=> S-Adenosyl-L-homocysteine + Phosphatidylcholine (R01320, EC 2.1.1.71). Catalysed by phosphatidylethanolamine/phosphatidyl-N-methylethanolamine N-methyltransferase: CCM_04620.

Phosphatidylethanolamine (PE) biosynthesis, ethanolamine => PE (module M00092, complete in this genome)
Step 1: Ethanolamine => Ethanolamine phosphate. ATP + Ethanolamine <=> ADP + Ethanolamine phosphate (R01468, EC 2.7.1.82). Catalysed by ethanolamine kinase: CCM_01118.
Step 2: Ethanolamine phosphate => CDP-ethanolamine. CTP + Ethanolamine phosphate <=> Diphosphate + CDP-ethanolamine (R02038, EC 2.7.7.14). Catalysed by ethanolamine-phosphate cytidylyltransferase: CCM_09577.
Step 3: CDP-ethanolamine => Phosphatidylethanolamine. CDP-ethanolamine + 1,2-Diacyl-sn-glycerol <=> CMP + Phosphatidylethanolamine (R02057, EC 2.7.8.1). Catalysed by ethanolaminephosphotransferase: CCM_07652, CCM_03250.

Phosphatidylethanolamine (PE) biosynthesis, PA => PS => PE (module M00093, complete in this genome)
Step 1: Phosphatidate => CDP-diacylglycerol. CTP + Phosphatidate <=> Diphosphate + CDP-diacylglycerol (R01799, EC 2.7.7.41). Catalysed by phosphatidate cytidylyltransferase: CCM_01859.
Step 2: CDP-diacylglycerol => Phosphatidylserine. CDP-diacylglycerol + L-Serine <=> CMP + Phosphatidylserine (R01800, EC 2.7.8.8). Catalysed by CDP-diacylglycerol---serine O-phosphatidyltransferase: CCM_01247.
Step 3: Phosphatidylserine => Phosphatidylethanolamine. Phosphatidylserine <=> Phosphatidylethanolamine + CO2 (R02055, EC 4.1.1.65). Catalysed by phosphatidylserine decarboxylase: CCM_06063, CCM_07932, CCM_08421, CCM_09213, CCM_05648.

Phosphatidylcholine (PC) biosynthesis, choline => PC (module M00090, partly present)
Step 1: Choline => Choline phosphate. ATP + Choline <=> ADP + Choline phosphate (R01021, EC 2.7.1.32). Catalysed by choline kinase: CCM_04857.
Step 2: Choline phosphate => CDP-choline. CTP + Choline phosphate <=> Diphosphate + CDP-choline (R01890, EC 2.7.7.15). Catalysed by choline-phosphate cytidylyltransferase: CCM_08417.
Step 3: CDP-choline => Phosphatidylcholine. Reaction R01321. No gene is listed for this step.

Further reactions
* Acetylcholine => Choline. Acetylcholine + H2O <=> Choline + Acetate (R01026, EC 3.1.1.7). Catalysed by acetylcholinesterase: CCM_00456, CCM_01895.
* Phosphatidylcholine => Phosphatidate. Phosphatidylcholine + H2O <=> Phosphatidate + Choline (R01310, EC 3.1.4.4). Catalysed by phospholipase D1/2: CCM_00524, CCM_04322, CCM_02988.
* Phosphatidate => 1,2-Diacyl-sn-glycerol. Phosphatidate + H2O <=> 1,2-Diacyl-sn-glycerol + Orthophosphate (R02239, EC 3.1.3.4). Catalysed by phosphatidate phosphatase LPIN: CCM_05427; diacylglycerol diphosphate phosphatase / phosphatidate phosphatase: CCM_07138, CCM_01708.
* 1,2-Diacyl-sn-glycerol => Diacylglycerylhomoserine. 1,2-Diacyl-sn-glycerol + S-Adenosyl-L-methionine <=> Diacylglycerylhomoserine + 5'-Methylthioadenosine (R09072). Catalysed by betaine lipid synthase: CCM_00098.
* Diacylglycerylhomoserine => Diacylglyceryl-N,N,N-trimethylhomoserine. Diacylglycerylhomoserine + 3 S-Adenosyl-L-methionine <=> Diacylglyceryl-N,N,N-trimethylhomoserine + 3 S-Adenosyl-L-homocysteine (R09073). Catalysed by betaine lipid synthase: CCM_00098.
* 1,2-Diacyl-sn-glycerol => Phosphatidate. CTP + 1,2-Diacyl-sn-glycerol <=> CDP + Phosphatidate (R09944, EC 2.7.1.174). Catalysed by diacylglycerol kinase (CTP): CCM_00191.
* Phosphatidylcholine => Choline phosphate + 1,2-Diacyl-sn-glycerol. Phosphatidylcholine + H2O <=> 1,2-Diacyl-sn-glycerol + Choline phosphate (R01312, EC 3.1.4.3). Catalysed by phospholipase C: CCM_04826, CCM_08292, CCM_08305, CCM_08323.
* Phosphatidylcholine => 1-Acyl-sn-glycero-3-phosphocholine. Phosphatidylcholine + H2O <=> 1-Acyl-sn-glycero-3-phosphocholine + Fatty acid (R01315, EC 3.1.1.4). Catalysed by TAG lipase / steryl ester hydrolase / phospholipase A2 / LPA acyltransferase: CCM_08202; cytosolic phospholipase A2: CCM_02980.
* 1-Acyl-sn-glycero-3-phosphocholine => Phosphatidylcholine. Acyl-CoA + 1-Acyl-sn-glycero-3-phosphocholine <=> CoA + Phosphatidylcholine (R01318, EC 2.3.1.23). Catalysed by lysophospholipid acyltransferase: CCM_05827.
* 1-Acyl-sn-glycero-3-phosphocholine => sn-Glycero-3-phosphocholine. 1-Acyl-sn-glycero-3-phosphocholine + H2O <=> sn-Glycero-3-phosphocholine + Fatty acid (R02746, EC 3.1.1.5). Catalysed by lysophospholipid hydrolase: CCM_04741.
* sn-Glycero-3-phosphocholine => sn-Glycerol 3-phosphate + Choline. sn-Glycero-3-phosphocholine + H2O <=> Choline + sn-Glycerol 3-phosphate (R01030, EC 3.1.4.2, 3.1.4.46). Catalysed by glycerophosphoryl diester phosphodiesterase: CCM_06073; glycerophosphocholine phosphodiesterase GPCPD1: CCM_08480; glycerophosphodiester phosphodiesterase: CCM_05136.
* sn-Glycerol 3-phosphate <=> Glycerone phosphate. sn-Glycerol 3-phosphate + NAD+ <=> Glycerone phosphate + NADH + H+ (R00842, EC 1.1.1.8). Catalysed by glycerol-3-phosphate dehydrogenase (NAD+): CCM_03540.
* Acylglycerone phosphate => 1-Acyl-sn-glycerol 3-phosphate. 1-Acyl-sn-glycerol 3-phosphate + NADP+ <=> Acylglycerone phosphate + NADPH + H+ (R02756, EC 1.1.1.101). Catalysed by 1-acylglycerone phosphate reductase: CCM_06840, CCM_00856.
* 1-Acyl-sn-glycerol 3-phosphate => Phosphatidate. Phosphatidate + CoA <=> 1-Acyl-sn-glycerol 3-phosphate + Acyl-CoA (R02241, EC 2.3.1.51). Catalysed by lysophosphatidate acyltransferase: CCM_02787; lysophospholipid acyltransferase: CCM_05827; TAG lipase / steryl ester hydrolase / phospholipase A2 / LPA acyltransferase: CCM_08202; 1-acylglycerol-3-phosphate O-acyltransferase: CCM_03720.
* sn-Glycerol 3-phosphate <=> Glycerone phosphate. sn-Glycerol 3-phosphate + FAD <=> Glycerone phosphate + FADH2 (R00848, EC 1.1.5.3). Catalysed by glycerol-3-phosphate dehydrogenase: CCM_07439, CCM_01734.
* sn-Glycerol 3-phosphate => 1-Acyl-sn-glycerol 3-phosphate. sn-Glycerol 3-phosphate + Acyl-CoA <=> 1-Acyl-sn-glycerol 3-phosphate + CoA (R00851, EC 2.3.1.15). Catalysed by glycerol-3-phosphate O-acyltransferase / dihydroxyacetone phosphate acyltransferase: CCM_05062.
* 2-Acyl-sn-glycero-3-phosphocholine => sn-Glycero-3-phosphocholine. 2-Acyl-sn-glycero-3-phosphocholine + H2O <=> sn-Glycero-3-phosphocholine + Fatty acid (R02747, EC 3.1.1.5). Catalysed by lysophospholipid hydrolase: CCM_04741.
* Phosphatidylethanolamine => Phosphatidate. Phosphatidylethanolamine + H2O <=> Ethanolamine + Phosphatidate (R02051, EC 3.1.4.4). Catalysed by phospholipase D1/2: CCM_00524, CCM_04322, CCM_02988.
* Phosphatidylethanolamine => Ethanolamine phosphate + 1,2-Diacyl-sn-glycerol. Phosphatidylethanolamine + H2O <=> 1,2-Diacyl-sn-glycerol + Ethanolamine phosphate (R02052, EC 3.1.4.3). Catalysed by phospholipase C: CCM_04826, CCM_08292, CCM_08305, CCM_08323.
* Phosphatidylethanolamine => 1-Acyl-sn-glycero-3-phosphoethanolamine. Phosphatidylethanolamine + H2O <=> 1-Acyl-sn-glycero-3-phosphoethanolamine + Fatty acid (R02053, EC 3.1.1.4). Catalysed by TAG lipase / steryl ester hydrolase / phospholipase A2 / LPA acyltransferase: CCM_08202; cytosolic phospholipase A2: CCM_02980.
* 1-Acyl-sn-glycero-3-phosphoethanolamine => sn-Glycero-3-phosphoethanolamine. 1-Acyl-sn-glycero-3-phosphoethanolamine + H2O <=> Fatty acid + sn-Glycero-3-phosphoethanolamine (R03416, EC 3.1.1.5). Catalysed by lysophospholipid hydrolase: CCM_04741.
* sn-Glycero-3-phosphoethanolamine => Ethanolamine + sn-Glycerol 3-phosphate. sn-Glycero-3-phosphoethanolamine + H2O <=> Ethanolamine + sn-Glycerol 3-phosphate (R01470, EC 3.1.4.2, 3.1.4.46). Catalysed by glycerophosphoryl diester phosphodiesterase: CCM_06073; glycerophosphocholine phosphodiesterase GPCPD1: CCM_08480; glycerophosphodiester phosphodiesterase: CCM_05136.
* 1-Acyl-sn-glycero-3-phosphoethanolamine => Phosphatidylethanolamine. Phosphatidylethanolamine + CoA <=> 1-Acyl-sn-glycero-3-phosphoethanolamine + Acyl-CoA (R04480, EC 2.3.1.23). Catalysed by lysophospholipid acyltransferase: CCM_05827.
* 2-Acyl-sn-glycero-3-phosphoethanolamine => sn-Glycero-3-phosphoethanolamine. 2-Acyl-sn-glycero-3-phosphoethanolamine + H2O <=> Fatty acid + sn-Glycero-3-phosphoethanolamine (R03417, EC 3.1.1.5). Catalysed by lysophospholipid hydrolase: CCM_04741.
* CDP-diacylglycerol => Phosphatidylglycerophosphate. CDP-diacylglycerol + sn-Glycerol 3-phosphate <=> CMP + Phosphatidylglycerophosphate (R01801, EC 2.7.8.5). Catalysed by CDP-diacylglycerol---glycerol-3-phosphate 3-phosphatidyltransferase: CCM_09410.
* Phosphatidylglycerophosphate => Phosphatidylglycerol. Phosphatidylglycerophosphate + H2O <=> Phosphatidylglycerol + Orthophosphate (R02029, EC 3.1.3.27). Catalysed by phosphatidylglycerophosphatase: CCM_07712.
* Phosphatidylglycerol => 1,2-Diacyl-sn-glycerol + 1,2-Diacyl-sn-glycerol. Phosphatidylglycerol + H2O <=> 1,2-Diacyl-sn-glycerol + sn-Glycerol 3-phosphate (R02027, EC 3.1.4.3, 3.1.4.-). Catalysed by phospholipase C: CCM_04826, CCM_08292, CCM_08305, CCM_08323; phosphatidylglycerol phospholipase C: CCM_00521.
* CDP-diacylglycerol + Phosphatidylglycerol => Cardiolipin. Phosphatidylglycerol + CDP-diacylglycerol <=> Cardiolipin + CMP (R02030, EC 2.7.8.41). Catalysed by cardiolipin synthase (CMP-forming): CCM_05831.
* Cardiolipin => Monolysocardiolipin. Cardiolipin + H2O <=> Monolysocardiolipin + Fatty acid (R09038, EC 3.1.1.-). Catalysed by cardiolipin-specific phospholipase: CCM_04700.
* Monolysocardiolipin => Cardiolipin. Acyl-CoA + Monolysocardiolipin <=> CoA + Cardiolipin (R09037, EC 2.3.1.-). Catalysed by monolysocardiolipin acyltransferase: CCM_05795.
* CDP-diacylglycerol => 1-Phosphatidyl-D-myo-inositol. CDP-diacylglycerol + myo-Inositol <=> CMP + 1-Phosphatidyl-D-myo-inositol (R01802, EC 2.7.8.11). Catalysed by CDP-diacylglycerol--inositol 3-phosphatidyltransferase: CCM_05258.
* 1-Acylglycerophosphoinositol => 1-Phosphatidyl-D-myo-inositol. Acyl-CoA + 1-Acylglycerophosphoinositol <=> CoA + 1-Phosphatidyl-D-myo-inositol (R09034, EC 2.3.1.-). Catalysed by lysophospholipid acyltransferase: CCM_05827.
* 1-Acyl-sn-glycero-3-phosphoserine => Phosphatidylserine. Acyl-CoA + 1-Acyl-sn-glycero-3-phosphoserine <=> CoA + Phosphatidylserine (R09035, EC 2.3.1.-). Catalysed by lysophospholipid acyltransferase: CCM_05827.
* 1-Acyl-sn-glycero-3-phosphoglycerol => Phosphatidylglycerol. Acyl-CoA + 1-Acyl-sn-glycero-3-phosphoglycerol <=> CoA + Phosphatidylglycerol (R09036, EC 2.3.1.-). Catalysed by lysophospholipid acyltransferase: CCM_05827.

Other genes on the map
* CCM_01743: lysophospholipase Plb1 [K13333; EC 3.1.1.5]
* CCM_02898: lysophospholipase precursor [K13333; EC 3.1.1.5]

Compounds on the reference map, across all species
Acyl-CoA; L-Serine; Acetaldehyde; sn-Glycerol 3-phosphate; Glycerone phosphate; Choline; Phosphatidylcholine; Ethanolamine; CDP-diacylglycerol; CDP-choline; Phosphatidylglycerol; Ethanolamine phosphate; Phosphatidylethanolamine; Phosphatidate; CDP-glycerol; CDP-ethanolamine; Choline phosphate; sn-Glycerol 1-phosphate; 1,2-Diacyl-sn-glycerol; sn-Glycero-3-phosphocholine; 1-Acyl-sn-glycerol 3-phosphate; 1-Phosphatidyl-D-myo-inositol; N-Methylethanolamine phosphate; sn-Glycero-3-phosphoethanolamine; Phosphatidyl-N-methylethanolamine; Acetylcholine; Phosphatidylserine; Acylglycerone phosphate; 1-Acylglycerophosphoinositol; L-Serine-phosphoethanolamine; Phosphatidylglycerophosphate; 2-Acyl-sn-glycerol 3-phosphate; 1-Acyl-sn-glycero-3-phosphocholine; 2-Acyl-sn-glycero-3-phosphocholine; Phosphatidyl-N-dimethylethanolamine; 1-Acyl-sn-glycero-3-phosphoethanolamine; 3-(O-Geranylgeranyl)-sn-glycerol 1-phosphate; 2,3-Bis-(O-geranylgeranyl)-sn-glycerol 1-phosphate; 2-Acyl-sn-glycero-3-phosphoethanolamine; 2-Acyl-sn-glycero-3-phosphoserine; Aminoacyl-phosphatidylglycerol; Cardiolipin; Triethanolamine; Diethanolamine; Phosphodimethylethanolamine; CDP-2,3-bis-(O-geranylgeranyl)-sn-glycerol; 1-Acyl-sn-glycero-3-phosphoserine; 1-Acyl-sn-glycero-3-phosphoglycerol; Monolysocardiolipin; Diacylglycerylhomoserine; Diacylglyceryl-N,N,N-trimethylhomoserine; 2,3-Bis-(O-geranylgeranyl)-sn-glycero-1-phospho-L-serine; 2,3-Bis-(O-phytanyl)-sn-glycerol 1-phosphate; Heptaprenylglyceryl phosphate; Heptaprenylglycerol; Diacetylheptaprenylglycerol

Modules complete in this genome
* Phosphatidylcholine (PC) biosynthesis, PE => PC (M00091)
* Phosphatidylethanolamine (PE) biosynthesis, ethanolamine => PE (M00092)
* Phosphatidylethanolamine (PE) biosynthesis, PA => PS => PE (M00093)

Related pathways
* Glycolysis / Gluconeogenesis; Glycine, serine and threonine metabolism; Glycerolipid metabolism; Inositol phosphate metabolism; Glycosylphosphatidylinositol (GPI)-anchor biosynthesis; Ether lipid metabolism; Pyruvate metabolism
